Organism: Zea mays CML277
Source: MaizeGDB_E2P2_CML277 E2P2 pathway table (computationally predicted pathway/genome database)

Steps:
1. phytol + CTP => H+ + phytyl monophosphate + CDP (EC 2.7.1.182)
   enzyme: phytol kinase, encoded by Zm00024ab067790
2. phytyl monophosphate + a nucleoside triphosphate => phytyl diphosphate + a nucleoside diphosphate (EC 2.7.4)
   no enzyme is linked to this step in the database

Genes (1): Zm00024ab067790

This is the pathway phytol salvage pathway

Identifier: PWY-5107
Synonyms: phytyl-PP biosynthesis (from phytol); phytyl-diphosphate biosynthesis (from phytol)
Pathway class: Diterpenoid Biosynthesis
Linked pathways: phytyl diphosphate -> vitamin E biosynthesis (tocopherols) -> phylloquinol biosynthesis; phytol -> chlorophyll a degradation I
Evidence in the reference record: experimental
References: PMID 16306049, 16361393

Summary (from the reference record of this pathway):
General Information: During senescence chlorophyll is degraded by chlorophyllase. This results in the release of large amounts of chlorophyllide and phytol. Although the degradation pathway of chlorophyllide (see chlorophyll a degradation I) has been the subject of a number of studies, the fate of phytol is not so clear. It has been shown that chlorophyll degradation is linked to vitamin E biosynthesis (tocopherols) during senescence, prompting the hypothesis that phytol released from chlorophyll might be channeled into tocopherol synthesis via a salvage pathway. This view was further supported by the phenotype of the Arabidopsis phytol kinase mutant vte5-1. Blocking the first step of phytol salvage, the mutant seed tocopherol levels were reduced to 20% of the wild type[PMID 16361393]. Feeding experiments of Arabidopsis seedlings with radioactive phytol have indeed shown that, besides chlorophyll, free phytol is incorporated into tocopherol and a variety of undefined lipid esters [PMID 16306049]. Moreover, although it is unlikely that large amounts of phytol released from chlorophyll degradation be incorporated into phylloquinone, this compound was nevertheless identified as a product of phytol recycling along with the other lipid esters [PMID 16306049]. Enzymatic steps: Although both enzyme activities required for this pathway (phytol kinase and phytyl-P kinase activities) have been detected in plants, only the enzymes catalyzing the phytol kinase reaction has been isolated: a mutant involved in tocopherol biosynthesis in Arabidopsis (vte5-1) has been shown to be affected in phytyl-P formation. The gene affected by the mutation was subsequently shown to encode a protein with phytol kinase activity when heterologously expressed in E. coli[PMID 16361393].
